EMBL GEMs Dehalococcoides mccartyi 195: 4 hydroxyphenylacetate catabolism
Organism: Dehalococcoides mccartyi 195
5 reactions and 1 gene.
The model file names no subsystems; reactions are grouped by the subsystem or pathway that their identifiers have in BiGG, VMH, KEGG or MetaCyc, so a group may be only a fragment of its pathway.

- FADH2 + O2 + 4-Hydroxyphenylacetate -> FAD + H2O + 3-4-Dihydroxyphenylacetate in the cytosol. 4 hydroxyphenylacetate 3 monooxygenase FADH2 (EC 1.14.14.9), no gene assigned.
- O2 + 3-4-Dihydroxyphenylacetate -> H+ + 2-Hydroxy-5-carboxymethylmuconate-Semialdehyde in the cytosol. 3 4 dihydroxyphenylacetate 2 3 dioxygenase (EC 1.13.11.15), no gene assigned.
- H2O + NAD+ + 2-Hydroxy-5-carboxymethylmuconate-Semialdehyde -> 2 H+ + NADH + 5-Carboxymethyl-2-hydroxymuconate in the cytosol. 4 carboxy 2 hydroxymuconate 6 semialdehyde dehydrogenase (EC 1.2.1.60), no gene assigned.
- 5-Carboxymethyl-2-hydroxymuconate -> 5-Carboxy-2-oxohept-3-enedioate in the cytosol. 5 carboxymethyl 2 hydroxymuconate delta isomerase (EC 5.3.3.10), no gene assigned.
- H+ + 5-Carboxy-2-oxohept-3-enedioate -> CO2 + 2-Hydroxyhepta-2-4-dienedioate in the cytosol. 5 carboxy 2 oxohept 3 enedioate decarboxylation, encoded by DET_RS06305.